# Bacterial secretion system - Pleomorphomonas sp. SM30
KEGG pathway pleo03070
Organism: Pleomorphomonas sp. SM30 (Prokaryotes > Bacteria > Alphaproteobacteria > Pleomorphomonas)
The steps and any description are KEGG's general ones. This genome's genes are matched to them by orthology.
Class: Environmental Information Processing > Membrane transport

Gram-negative bacteria secrete a wide range of proteins whose functions include biogenesis of organelles, such as pilli and flagella, nutrient acquisition, virulence, and efflux of drugs and other toxins. Six distinct secretion systems have been shown to mediate protein export through the inner and outer membranes of Gram-negative bacteria. These pathways are highly conserved throughout the Gram-negative bacterial species. In Gram-positive bacteria, secreted proteins are commonly translocated across the single membrane by the Sec pathway or the two-arginine (Tat) pathway.

Genes
- bepC (OHA_1_00704): outer membrane efflux protein BepC precursor [K12340]
- hlyD (OHA_1_03398): hemolysin secretion protein D, plasmid [K11003]
- apxIB (OHA_1_03397): toxin RTX-I translocation ATP-binding protein [K11004]
- xpsD (OHA_1_03295): type II secretion system protein D precursor [K02453]
- epsF (OHA_1_03293): type II secretion system protein F [K02455]
- xcpT (OHA_1_03292): type II secretion system protein G precursor [K02456]
- OHA_1_03291: hypothetical protein [K02457]
- OHA_1_03290: hypothetical protein [K02458]
- OHA_1_03288: general secretion pathway protein K [K02460]
- OHA_1_03304: fimbrial assembly protein PilN [K02461]
- xpsE (OHA_1_03296): type II secretion system protein E [K02454; EC 7.4.2.8]
- OHA_1_00630: preprotein translocase subunit SecD [K03072]
- OHA_1_02863: bifunctional preprotein translocase subunit SecD/SecF [K12257]
- OHA_1_00631: preprotein translocase subunit SecF [K03074]
- OHA_1_01295: preprotein translocase subunit SecE [K03073]
- secG (OHA_1_00608): protein-export membrane protein SecG [K03075]
- OHA_1_01262: preprotein translocase subunit SecY [K03076]
- OHA_1_00629: preprotein translocase subunit YajC [K03210]
- yidC (OHA_1_02553): membrane protein insertase YidC [K03217]
- OHA_1_03444: preprotein translocase subunit SecA [K03070; EC 7.4.2.8]
- ftsY (OHA_1_03028): signal recognition particle receptor FtsY [K03110]
- secB (OHA_1_02930): protein-export protein SecB [K03071]
- ffh (OHA_1_03040): signal recognition particle protein [K03106; EC 3.6.5.4]
- tatA (OHA_1_00619): Sec-independent protein translocase protein TatA [K03116]
- tatB (OHA_1_00620): Sec-independent protein translocase protein TatB [K03117]
- tatC (OHA_1_00621): Sec-independent protein translocase protein TatC [K03118]
